Phytohormone action > abscisic acid > transport > abscisic acid transporter (AIT)
Medicago truncatula, MapMan bin assignment (PLAZA 5.0)

Identifier: 11.1.4.1
Parent bin: Phytohormone action > abscisic acid > transport

Genes assigned to this bin (5):
Medtr7g051830, Medtr7g051880, Medtr8g469310, Medtr4g107670, Medtr5g038380
